Phospholipid metabolism in Streptosporangium canum

Class: Lipid metabolism. Proteins placed by automatic annotation (unreviewed entries).

Member: acyl phosphate:glycerol-3-phosphate acyltransferase (EC 2.3.1.275). Genes: plsY (SAMN05216275_11929, A0A1I3XGH3)
  an acyl phosphate + sn-glycerol 3-phosphate = a 1-acyl-sn-glycero-3-phosphate + phosphate [RHEA:34075]
Member: phosphate acyltransferase (EC 2.3.1.274). Genes: plsX (SAMN05216275_11927, A0A1I3XGI9), plsX (SAMN05216275_15432, A0A1I4EXX5)
  a fatty acyl-[ACP] + phosphate = an acyl phosphate + holo-[ACP] [RHEA:42292]
Other members. Genes: SAMN05216275_112212 (A0A1I3UEE1), SAMN05216275_13434 (A0A1I4C2R9)
